Base excision repair - Spiroplasma taiwanense
KEGG pathway stai03410
Organism: Spiroplasma taiwanense (Prokaryotes > Bacteria > Mycoplasmatota > Spiroplasma)
Projected from a reference pathway through KEGG orthologs, so not all of it need apply to this organism.
Class: Genetic Information Processing > Replication and repair

[Genes]
* ung (STAIW_v1c00280): uracil-DNA glycosylase [K03648; EC 3.2.2.27]
* mutM (STAIW_v1c09590): formamidopyrimidine-DNA glycosylase [K10563; EC 3.2.2.23, 4.2.99.18]
* STAIW_v1c04290: DNA-3-methyladenine glycosidase I [K01246; EC 3.2.2.20]
* nfo (STAIW_v1c06070): endonuclease IV [K01151; EC 3.1.21.2]
* polA (STAIW_v1c09600): DNA polymerase I [K02335; EC 2.7.7.7]
* ligA (STAIW_v1c01490): NAD-dependent DNA ligase [K01972; EC 6.5.1.2]
